MapMan bin: Protein modification > lipidation > glycophosphatidylinositol (GPI) anchor addition > GPI pre-assembly > mannosyltransferase-I complex
Species: Schrenkiella parvula
Database: MapMan bin assignment (PLAZA 5.0)
Identifier: 18.3.4.1.3
Parent bin: Protein modification > lipidation > glycophosphatidylinositol (GPI) anchor addition > GPI pre-assembly
Child terms with annotated genes: Protein modification > lipidation > glycophosphatidylinositol (GPI) anchor addition > GPI pre-assembly > mannosyltransferase-I complex > alpha-1,4-mannosyltransferase component PIG-M (1); Protein modification > lipidation > glycophosphatidylinositol (GPI) anchor addition > GPI pre-assembly > mannosyltransferase-I complex > stabilizing component PIG-X (1)

Protein modification > lipidation > glycophosphatidylinositol (GPI) anchor addition > GPI pre-assembly > mannosyltransferase-I complex > alpha-1,4-mannosyltransferase component PIG-M (1):
- Sp6g23050

Protein modification > lipidation > glycophosphatidylinositol (GPI) anchor addition > GPI pre-assembly > mannosyltransferase-I complex > stabilizing component PIG-X (1):
- Sp2g11650
